FMN biosynthesis in Actibacterium naphthalenivorans

Class: Cofactor biosynthesis. Proteins placed by automatic annotation (unreviewed entries).

Sub-pathway: FMN from riboflavin (ATP route)
Step 1 of 1: riboflavin kinase (EC 2.7.1.26); FAD synthase (EC 2.7.7.2). Genes: GGR17_000837 (A0A840CE15)
  riboflavin + ATP = FMN + ADP + H(+) [RHEA:14357]
  FMN + ATP + H(+) = FAD + diphosphate [RHEA:17237]
